Selenocompound metabolism - Allobranchiibius sp. GilTou73
KEGG pathway alx00450
Organism: Allobranchiibius sp. GilTou73 (Prokaryotes > Bacteria > Actinomycetota > Allobranchiibius)
The steps and any description are KEGG's general ones. This genome's genes are matched to them by orthology.
Class: Metabolism > Metabolism of other amino acids

[Reactions]
L-Selenocysteine => L-Alanine + Hydrogen selenide. L-Selenocysteine + Reduced acceptor <=> Hydrogen selenide + L-Alanine + Acceptor (R03599, EC 4.4.1.16). Catalysed by cysteine desulfurase / selenocysteine lyase: LVQ62_12085.
Selenate => Adenylyl selenate. ATP + Selenate <=> Diphosphate + Adenylyl selenate (R04929, EC 2.7.7.4). Catalysed by sulfate adenylyltransferase subunit 1: LVQ62_15095; sulfate adenylyltransferase subunit 2: LVQ62_15100.
L-Selenocysteine => L-Selenocystathionine. O-Phosphorylhomoserine + L-Selenocysteine <=> L-Selenocystathionine + Orthophosphate (R04944, EC 2.5.1.48). Catalysed by cystathionine gamma-synthase: LVQ62_15820, LVQ62_17325.
L-Selenocystathionine => Selenohomocysteine. L-Selenocystathionine + H2O <=> Selenohomocysteine + Ammonia + Pyruvate (R04941, EC 4.4.1.13). Catalysed by cysteine-S-conjugate beta-lyase: LVQ62_00555.
L-Selenomethionine => Selenomethionyl-tRNA(Met). ATP + L-Selenomethionine + tRNA(Met) <=> AMP + Diphosphate + Selenomethionyl-tRNA(Met) (R04773, EC 6.1.1.10). Catalysed by methionyl-tRNA synthetase: metG (LVQ62_00180).
L-Selenocysteine => L-Selenocystathionine. O-Succinyl-L-homoserine + L-Selenocysteine <=> L-Selenocystathionine + Succinate (R04946, EC 2.5.1.48). Catalysed by cystathionine gamma-synthase: LVQ62_15820, LVQ62_17325.
Selenite => Hydrogen selenide. Hydrogen selenide + 3 NADP+ + 3 H2O <=> Selenite + 3 NADPH + 5 H+ (R03596, EC 1.8.1.9). Catalysed by thioredoxin reductase (NADPH): trxB (LVQ62_04110), LVQ62_08735.
Methylselenic acid => Methaneselenol. 2 NADPH + 2 H+ + Methylselenic acid <=> 2 NADP+ + 2 H2O + Methaneselenol (R09372, EC 1.8.1.9). Catalysed by thioredoxin reductase (NADPH): trxB, LVQ62_08735.
